# Non-homologous end-joining - Methylosinus sporium
KEGG pathway mspr03450
Organism: Methylosinus sporium (Prokaryotes > Bacteria > Alphaproteobacteria > Methylosinus)
Projected from a reference pathway through KEGG orthologs, so not all of it need apply to this organism.
Only part of this genome's gene assignments is listed here.
Class: Genetic Information Processing > Replication and repair

Nonhomologous end joining (NHEJ) eliminates DNA double-strand breaks (DSBs) by direct ligation. NHEJ involves binding of the KU heterodimer to double-stranded DNA ends, recruitment of DNA-PKcs (MRX complex in yeast), processing of ends, and recruitment of the DNA ligase IV (LIG4)-XRCC4 complex, which brings about ligation. A recent study shows that bacteria accomplish NHEJ using just two proteins (Ku and DNA ligase), whereas eukaryotes require many factors. NHEJ repairs DSBs at all stages of the cell cycle, bringing about the ligation of two DNA DSBs without the need for sequence homology, and so is error-prone.

## Genes
  ligD (MSP5_000539): bifunctional non-homologous end joining protein LigD [K01971; EC 6.5.1.1]
